farnesylcysteine salvage pathway

Organism: Oryza barthii
Source: ObarthiiCyc enzyme list, placed on PMN pathways by enzyme name (computationally predicted pathway/genome database)

Identifier: PWY-6577
Synonyms: farnesylcysteine detoxification pathway; (E,E)-farnesyl diphosphate biosynthesis II; all trans-farnesyl diphosphate biosynthesis II; farnesylcysteine from farnesylated protein salvage pathway
Pathway class: All-Trans-Farnesyl-PP-Biosynthesis; Detoxification
Evidence in the reference record: computational

Summary (from the reference record of this pathway):
Protein prenylation is an important regulatory modification that can often affect the ability of proteins to interact with membranes or other proteins. Through a series of successive reactions, prenylated proteins typically end up with a C-terminal cysteine residue bearing a farnesylcysteine or geranylgeranylcysteine methyl ester. Therefore, during the process of prenylated protein degradation, S-(2E,6E)-farnesyl-L-cysteine or all-trans-geranylgeranylcysteine are typically released [PMID 17425716, 19969520]. The pathway depicted here shows a way that these isoprenylcysteine compounds can be recycled for further use in the cell while preventing the accumulation of potentially dangerous substances. For instance, free S-(2E,6E)-farnesyl-L-cysteine can cause problems for cells by acting as a competitive inhibitor of regulatory isoprenylcysteine methyltransferases (ICMTs) that modify prenylated proteins [PMID 19969520]. And, 2-trans,-6-trans-farnesol can be toxic at high levels [PMID 10938345]. Meanwhile, (2E,6E)-farnesyl diphosphate is an important compound used for protein prenylation, sterol biosynthesis, and sesquiterpene biosynthesis [PMID 10557276]. Although this pathway has been hypothesized to occur in Arabidopsis thaliana col and other important enzymatic activities associated with the pathway have been detected in Nicotiana tabacum and Ipomoea batatas, there is no direct evidence for all of the enzymes present in the pathway in any one species. It is also unclear what other species this pathway is likely to exist in. Given the widespread occurence of prenylated proteins and biosynthetic pathways that utilize (2E,6E)-farnesyl diphosphate in the plant kingdom, numerous plant species may use this pathway. However, there are alternative mechanisms for metabolizing S-(2E,6E)-farnesyl-L-cysteine and farnesylcysteine methyl esters that depend on the activity of flavin-dependent monooxygenases or cysteine Β-lyases shown to exist in pigs and rats [PMID 8199308, 2318851] which may also exist in some plants. Yeast also certainly generate farnesylated proteins [PMID 1917931], but the fate of S-(2E,6E)-farnesyl-L-cysteine and farnesylcysteine methyl esters in fungi is unknown. Currently, there is no evidence for the existence of this pathway in prokaryotes. Interestingly, blocks in early steps in this pathway can affect biological processes that depend on protein prenylation. For instance, abscisic acid (ABA)-mediated signaling in Arabidopsis thaliana col involves the targeted methylation of the farnesylcysteine residue on prenylated proteins via isoprenylcysteine methyltransferases (ICMTs). Normal ABA signaling is disrupted when mutants with lowered farnesylcysteine lyase activity have elevated levels of free S-(2E,6E)-farnesyl-L-cysteine that acts as a competitive inhibitor of ICMTs [PMID 17425716, 19969520].

Steps:
1. S-(2E,6E)-farnesyl-L-cysteine + dioxygen + H2O => (2E,6E)-farnesal + L-cysteine + hydrogen peroxide (EC 1.8.3.6; RXN-11623)
   no enzyme is linked to this step in the database
2. (2E,6E)-farnesal + NADPH + H+ => (2E,6E)-farnesol + NADP+ (EC 1.1.1.216; FARNESOL-DEHYDROGENASE-RXN)
   no enzyme is linked to this step in the database
3. CTP + (2E,6E)-farnesol => CDP + (2E,6E)-farnesyl phosphate + H+ (EC 2.7.1.216; RXN-11625)
   enzyme: farnesol kinase, encoded by OBART12G00170, OBART01G36090
4. (2E,6E)-farnesyl phosphate + CTP => (2E,6E)-farnesyl diphosphate + CDP (EC 2.7.4.32; RXN-11626)
   no enzyme is linked to this step in the database

Genes (2): OBART12G00170, OBART01G36090
